Calvin cycle in Donghicola eburneus

Class: Carbohydrate biosynthesis. Proteins placed by automatic annotation (unreviewed entries).

Member: fructose-bisphosphate aldolase (EC 4.1.2.13). Genes: cfxA (KARMA_3029, A0A1M4N206)
  beta-D-fructose 1,6-bisphosphate = D-glyceraldehyde 3-phosphate + dihydroxyacetone phosphate [RHEA:14729]
